Polycyclic aromatic hydrocarbon degradation - Bradyrhizobium oligotrophicum
KEGG pathway aol00624
Organism: Bradyrhizobium oligotrophicum (Prokaryotes > Bacteria > Alphaproteobacteria > Bradyrhizobium)
The steps and any description are KEGG's general ones. This genome's genes are matched to them by orthology.
Class: Metabolism > Xenobiotics biodegradation and metabolism

Reactions:
Phthalate => cis-4,5-Dihydroxycyclohexa-1(6),2-diene-1,2-dicarboxylate. Phthalate + Oxygen + NADH + H+ <=> cis-4,5-Dihydroxycyclohexa-1(6),2-diene-1,2-dicarboxylate + NAD+ (R03630, EC 1.14.12.7). Catalysed by phthalate 4,5-dioxygenase: S58_21510.
3,4-Dihydroxybenzoate => 4-Carboxy-2-hydroxymuconate semialdehyde. 3,4-Dihydroxybenzoate + Oxygen <=> 4-Carboxy-2-hydroxymuconate semialdehyde (R01632, EC 1.13.11.8). Catalysed by protocatechuate 4,5-dioxygenase, alpha chain: S58_52230, S58_52580; protocatechuate 4,5-dioxygenase, beta chain: S58_52220, S58_52570.
